# Glycine, serine and threonine metabolism - Pseudoliparis swirei (Mariana hadal snailfish)
KEGG pathway pswi00260
Organism: Pseudoliparis swirei (Mariana hadal snailfish) (Eukaryotes > Animals > Fishes > other Teleostei)
The steps and any description are KEGG's general ones. This genome's genes are matched to them by orthology.
Class: Metabolism > Amino acid metabolism

Serine is derived from 3-phospho-D-glycerate, an intermediate of glycolysis, and glycine is derived from serine. Threonine is an essential amino acid, which animals cannot synthesize. In bacteria and plants, threonine is derived from aspartate.

Serine biosynthesis, glycerate-3P => serine (module M00020, complete in this genome):
Step 1: 3-Phospho-D-glycerate <=> 3-Phosphonooxypyruvate. 3-Phospho-D-glycerate + NAD+ <=> 3-Phosphonooxypyruvate + NADH + H+ (R01513, EC 1.1.1.95). Catalysed by D-3-phosphoglycerate dehydrogenase / 2-oxoglutarate reductase: phgdh (130206900).
Step 2: 3-Phosphonooxypyruvate <=> O-Phospho-L-serine. O-Phospho-L-serine + 2-Oxoglutarate <=> 3-Phosphonooxypyruvate + L-Glutamate (R04173, EC 2.6.1.52). Catalysed by phosphoserine aminotransferase: psat1 (130197349).
Step 3: O-Phospho-L-serine => L-Serine. O-Phospho-L-serine + H2O <=> L-Serine + Orthophosphate (R00582, EC 3.1.3.3). Catalysed by phosphoserine phosphatase: psph (130211008).

Betaine biosynthesis, choline => betaine (module M00555, complete in this genome):
Step 1: Choline => Betaine aldehyde. Choline + Acceptor <=> Betaine aldehyde + Reduced acceptor (R01025, EC 1.1.99.1). Catalysed by choline dehydrogenase: chdh (130200180).
Step 2: Betaine aldehyde => Betaine. Betaine aldehyde + NAD+ + H2O <=> Betaine + NADH + 2 H+ (R02565, EC 1.2.1.8). Catalysed by aldehyde dehydrogenase family 7 member A1: aldh7a1 (130193847). Alternatively: Betaine aldehyde + NADP+ + H2O <=> Betaine + NADPH + 2 H+ (R02566, EC 1.2.1.8). Catalysed by aldehyde dehydrogenase family 7 member A1: aldh7a1.

Glycine cleavage system (module M00621, complete in this genome):
Step 1: Glycine + Lipoylprotein <=> [Protein]-S8-aminomethyldihydrolipoyllysine + CO2 (R03425, EC 1.4.4.2). Catalysed by glycine cleavage system P protein (glycine dehydrogenase): gldc (130196645).
Step 2: [Protein]-S8-aminomethyldihydrolipoyllysine + Tetrahydrofolate <=> Dihydrolipoylprotein + 5,10-Methylenetetrahydrofolate + Ammonia (R04125, EC 2.1.2.10). Catalysed by glycine cleavage system T protein (aminomethyltransferase): amt (130199069).
Step 3: Dihydrolipoylprotein => Lipoylprotein. Dihydrolipoylprotein + NAD+ <=> Lipoylprotein + NADH + H+ (R03815, EC 1.8.1.4). Catalysed by dihydrolipoyl dehydrogenase: dldh (130195269).
Step 4: From the substrate of step 2: Glycine + Tetrahydrofolate => Ammonia + 5,10-Methylenetetrahydrofolate. Glycine + Tetrahydrofolate + NAD+ <=> 5,10-Methylenetetrahydrofolate + Ammonia + CO2 + NADH + H+ (R01221, EC 1.4.1.27). Catalysed by glycine cleavage system P protein (glycine dehydrogenase): gldc; dihydrolipoyl dehydrogenase: dldh; glycine cleavage system T protein (aminomethyltransferase): amt; glycine cleavage system H protein: gcshb (130193132), 130195317.

Betaine metabolism, animals, betaine => glycine (module M00974, complete in this genome):
Step 1: Betaine => N,N-Dimethylglycine. Betaine + L-Homocysteine <=> N,N-Dimethylglycine + L-Methionine (R02821, EC 2.1.1.5). Catalysed by betaine-homocysteine S-methyltransferase: 130196706, 130197168, 130197169, bhmt (130205406).
Step 2: N,N-Dimethylglycine => Sarcosine. N,N-Dimethylglycine + Tetrahydrofolate + Electron-transferring flavoprotein <=> Sarcosine + 5,10-Methylenetetrahydrofolate + Reduced electron-transferring flavoprotein (R01565, EC 1.5.8.4). Catalysed by dimethylglycine dehydrogenase: dmgdh (130205405).
Step 3: Sarcosine => Glycine. Sarcosine + Tetrahydrofolate + Electron-transferring flavoprotein <=> Glycine + 5,10-Methylenetetrahydrofolate + Reduced electron-transferring flavoprotein (R00611, EC 1.5.8.3). Catalysed by sarcosine dehydrogenase: sardh (130205130).

Cysteine biosynthesis, homocysteine + serine => cysteine (module M00338, complete in this genome):
Step 1: L-Serine + L-Homocysteine => L-Cystathionine. L-Serine + L-Homocysteine <=> L-Cystathionine + H2O (R01290, EC 4.2.1.22). Catalysed by cystathionine beta-synthase: cbsa (130204572).
Step 2: L-Cystathionine <=> L-Cysteine. L-Cystathionine + H2O <=> L-Cysteine + Ammonia + 2-Oxobutanoate (R01001, EC 4.4.1.1). Catalysed by cystathionine gamma-lyase: cth (130193656).

Creatine pathway (module M00047, complete in this genome):
Step 1: L-Arginine => Guanidinoacetate. L-Arginine + Glycine <=> L-Ornithine + Guanidinoacetate (R00565, EC 2.1.4.1). Catalysed by glycine amidinotransferase: gatm (130192703).
Step 2: Guanidinoacetate => Creatine. S-Adenosyl-L-methionine + Guanidinoacetate <=> S-Adenosyl-L-homocysteine + Creatine (R01883, EC 2.1.1.2). Catalysed by guanidinoacetate N-methyltransferase: 130191631, gamt (130194123).
Step 3: Creatine => Phosphocreatine. ATP + Creatine <=> ADP + Phosphocreatine (R01881, EC 2.7.3.2). Catalysed by creatine kinase: 130195963, 130197365, ckba (130201917); creatine kinase M-type: ckmb (130211070), ckma (130212689).
Step 4: Phosphocreatine => Creatinine. Phosphocreatine <=> Creatinine + Orthophosphate (R07420). Non-enzymatic.

Betaine degradation, bacteria, betaine => pyruvate (module M00975, partly present):
Step 1: Betaine => N,N-Dimethylglycine. Reaction R13016. No gene is listed for this step.
Step 2: N,N-Dimethylglycine => Sarcosine. Reaction R01565 (dmgdh), as in step 2 of module M00974.
Step 3: Sarcosine => Glycine. Sarcosine + H2O + Oxygen <=> Glycine + Formaldehyde + Hydrogen peroxide (R00610, EC 1.5.3.1). Catalysed by sarcosine oxidase / L-pipecolate oxidase: pipox (130210405).
Step 4: Glycine <=> L-Serine. 5,10-Methylenetetrahydrofolate + Glycine + H2O <=> Tetrahydrofolate + L-Serine (R00945, EC 2.1.2.1). Catalysed by glycine hydroxymethyltransferase: shmt1 (130189144), shmt2 (130208200), 130199620.
Step 5: L-Serine => Pyruvate. L-Serine <=> Pyruvate + Ammonia (R00220, EC 4.3.1.17, 4.3.1.19). Catalysed by threonine dehydratase: 130207547; L-serine/L-threonine ammonia-lyase: 130197022, 130205197.

Further reactions:
* L-Threonine <=> Glycine. L-Threonine <=> Glycine + Acetaldehyde (R00751, EC 4.1.2.48). Catalysed by threonine aldolase: tha1 (130203625), 130204112.
* Glycine => Glyoxylate. Glycine + H2O + Oxygen <=> Glyoxylate + Ammonia + Hydrogen peroxide (R00366, EC 1.4.3.3). Catalysed by D-amino-acid oxidase: dao.2 (130197419).
* Glycine <=> Sarcosine. S-Adenosyl-L-methionine + Glycine <=> S-Adenosyl-L-homocysteine + Sarcosine (R00367, EC 2.1.1.20). Catalysed by glycine N-methyltransferase: gnmt (130205839).
* Glycine <=> L-2-Amino-3-oxobutanoic acid. Acetyl-CoA + Glycine <=> CoA + L-2-Amino-3-oxobutanoic acid (R00371, EC 2.3.1.29). Catalysed by glycine C-acetyltransferase: gcat (130189257).
* Aminoacetone => Methylglyoxal. Aminoacetone + H2O + Oxygen <=> Methylglyoxal + Ammonia + Hydrogen peroxide (R02529, EC 1.4.3.21, 1.4.3.4). Catalysed by monoamine oxidase: maoa (130204246), si:ch211-127i16.2 (130204847); primary-amine oxidase: aoc2 (130189075).
* Glycine <=> Glyoxylate. Glycine + 2-Oxoglutarate <=> Glyoxylate + L-Glutamate (R00372, EC 2.6.1.44). Catalysed by alanine-glyoxylate transaminase / (R)-3-amino-2-methylpropionate-pyruvate transaminase: agxt2 (130205303); alanine-glyoxylate transaminase / serine-glyoxylate transaminase / serine-pyruvate transaminase: agxta (130193735), agxtb (130197973).
* Glycine => 5-Aminolevulinate. Succinyl-CoA + Glycine <=> 5-Aminolevulinate + CoA + CO2 (R00830, EC 2.3.1.37). Catalysed by 5-aminolevulinate synthase: alas1 (130208201), 130199046, alas2 (130199587).
* Glycine <=> L-Allothreonine. L-Allothreonine <=> Glycine + Acetaldehyde (R06171, EC 4.1.2.48). Catalysed by threonine aldolase: tha1, 130204112.
* L-Threonine => 2-Oxobutanoate. L-Threonine <=> 2-Oxobutanoate + Ammonia (R00996, EC 4.3.1.19). Catalysed by threonine dehydratase: 130207547; L-serine/L-threonine ammonia-lyase: 130197022, 130205197.
* L-Threonine => L-2-Amino-3-oxobutanoic acid. L-Threonine + NAD+ <=> L-2-Amino-3-oxobutanoic acid + NADH + H+ (R01465, EC 1.1.1.103). Catalysed by threonine 3-dehydrogenase: tdh2 (130201835), tdh (130202855), 130204798.
* L-Serine <=> Hydroxypyruvate. L-Serine + Pyruvate <=> Hydroxypyruvate + L-Alanine (R00585, EC 2.6.1.51). Catalysed by alanine-glyoxylate transaminase / serine-glyoxylate transaminase / serine-pyruvate transaminase: agxta, agxtb.
* L-Serine <=> Glycine. L-Serine + Glyoxylate <=> Hydroxypyruvate + Glycine (R00588, EC 2.6.1.45). Catalysed by alanine-glyoxylate transaminase / serine-glyoxylate transaminase / serine-pyruvate transaminase: agxta, agxtb.
* D-Serine <=> Pyruvate. D-Serine <=> Pyruvate + Ammonia (R00221, EC 4.3.1.18). Catalysed by D-serine ammonia-lyase: zgc:162816 (130198448).
* L-Serine => L-Cysteine. L-Serine + Hydrogen sulfide <=> L-Cysteine + H2O (R00891, EC 4.2.1.22). Catalysed by cystathionine beta-synthase: cbsa.
* D-Glycerate <=> Hydroxypyruvate. D-Glycerate + NAD+ <=> Hydroxypyruvate + NADH + H+ (R01388, EC 1.1.1.81). Catalysed by glyoxylate/hydroxypyruvate reductase: grhprb (130189900), grhpra (130209339).
* D-Glycerate <=> Hydroxypyruvate. D-Glycerate + NADP+ <=> Hydroxypyruvate + NADPH + H+ (R01392, EC 1.1.1.79, 1.1.1.81). Catalysed by glyoxylate/hydroxypyruvate reductase: grhprb, grhpra.
* D-Glycerate => 2-Phospho-D-glycerate. D-Glycerate + ATP <=> 2-Phospho-D-glycerate + ADP (R08572, EC 2.7.1.165). Catalysed by glycerate 2-kinase: glyctk (130207948).
* 2-Phospho-D-glycerate <=> 3-Phospho-D-glycerate (R01518, EC 5.4.2.11). Catalysed by 2,3-bisphosphoglycerate-dependent phosphoglycerate mutase: pgam1b (130190308), pgam2 (130205794), 130207110; bisphosphoglycerate/phosphoglycerate mutase: bpgm (130194852).

Compounds on the reference map, across all species:
CO2; Ammonia; Pyruvate; Glycine; Glyoxylate; L-Aspartate; L-Serine; L-Tryptophan; L-Cysteine; Tetrahydrofolate; 2-Oxobutanoate; Choline; 5,10-Methylenetetrahydrofolate; Hydroxypyruvate; L-Threonine; 3-Phospho-D-glycerate; Sarcosine; D-Glycerate; L-Homoserine; Creatine; 5-Aminolevulinate; L-Aspartate 4-semialdehyde; Methylglyoxal; Betaine aldehyde; Guanidinoacetate; 2-Phospho-D-glycerate; Betaine; D-Serine; 1,3-Diaminopropane; O-Phospho-L-serine; N,N-Dimethylglycine; O-Phospho-L-homoserine; [Protein]-S8-aminomethyldihydrolipoyllysine; Aminoacetone; Lipoylprotein; L-Cystathionine; Phosphatidylserine; Dihydrolipoylprotein; 4-Phospho-L-aspartate; (R)-1-Aminopropan-2-ol; 3-Phosphonooxypyruvate; L-2,4-Diaminobutanoate; L-2-Amino-3-oxobutanoic acid; L-Allothreonine; Ectoine; N(gamma)-Acetyldiaminobutyrate; 5-Hydroxyectoine; N(alpha)-Acetyl-L-2,4-diaminobutyrate

Modules complete in this genome:
* Serine biosynthesis, glycerate-3P => serine (M00020)
* Cysteine biosynthesis, homocysteine + serine => cysteine (M00338)
* Creatine pathway (M00047)
* Betaine biosynthesis, choline => betaine (M00555)
* Glycine cleavage system (M00621)
* Betaine metabolism, animals, betaine => glycine (M00974)

Related pathways:
* Glycolysis / Gluconeogenesis; Citrate cycle (TCA cycle); Purine metabolism; Alanine, aspartate and glutamate metabolism; Cysteine and methionine metabolism; Valine, leucine and isoleucine biosynthesis; Arginine and proline metabolism; D-Amino acid metabolism; Glycerophospholipid metabolism; Sphingolipid metabolism; Pyruvate metabolism; Glyoxylate and dicarboxylate metabolism; Propanoate metabolism; Porphyrin metabolism; Sulfur metabolism
